Sesquiterpenoid and triterpenoid biosynthesis - Bremerella sp. P1
KEGG pathway brem00909
Organism: Bremerella sp. P1 (Prokaryotes > Bacteria > Planctomycetota > Bremerella)
Projected from a reference pathway through KEGG orthologs, so not all of it need apply to this organism.
Class: Metabolism > Metabolism of terpenoids and polyketides

Reactions
Squalene <=> Diploptene (R07322, EC 5.4.99.17). Catalysed by squalene-hopene/tetraprenyl-beta-curcumene cyclase: PSR63_06100, PSR63_06195.
Squalene => Diplopterol. Squalene + H2O <=> Diplopterol (R07323, EC 4.2.1.129). Catalysed by squalene-hopene/tetraprenyl-beta-curcumene cyclase: PSR63_06100, PSR63_06195.
